Type IV secretion system in Protaetiibacter intestinalis 2DFWR-13

Genome GCF_003627075.1 (Actinomycetota); 2 of 18 orthologous groups present.

- VirB4, Type IV secretion system ATPase VirB4 (COG3451): D7I47_RS14275 (WP_120763673.1, 486 aa), D7I47_RS14285 (WP_120763675.1, 515 aa)
- VirD4, Type IV secretion/DNA transfer system ATPase VirD4/TraG/TraD (COG3505): D7I47_RS14295 (WP_120763676.1, 598 aa)
Not found in this genome: VirB1 (COG6031), VirB2 (COG3838), VirB3 (COG3702), VirB5 (COG6032), VirB6 (COG3704), VirB7 (COG6033), VirB8 (COG3736), VirB9 (COG3504), VirB10 (COG2948), VirB11 (COG0630), VirD2 (COG3843), VirJ (COG3946), TraF (COG4959), TrbD (COG5268), TrbF (COG3701), TrbL (COG3846)
